One subsystem of Gut microbiome atlas model msp_1873, a genome-scale metabolic model of unclassified Clostridiales 2 (metagenomic species pangenome msp_1873): 3 reactions.
The model file names no subsystems; reactions are grouped by the subsystem or pathway that their identifiers have in BiGG, VMH, KEGG or MetaCyc, so a group may be only a fragment of its pathway.

1. Acetyl-CoA:orthophosphate acetyltransferase, EC 2.3.1.8
   Phosphate + Acetyl-CoA + H+ ⇌ CoA + Acetylphosphate  (cytosol)

2. ATP:acetate phosphotransferase, EC 2.7.2.1, 2.7.2.15
   ADP + Acetylphosphate → ATP + Acetate + H+  (cytosol)

3. rxn01758
   H2O + NAD + 3-Sulfinoalanine → NADH + H+ + L-Cysteate  (cytosol)

Subsystem: Taurine and hypotaurine metabolism